Integrated stress response (ISR) signaling pathway - Paraburkholderia graminis
KEGG pathway pgp04156
Organism: Paraburkholderia graminis (Prokaryotes > Bacteria > Betaproteobacteria > Paraburkholderia)
Projected from a reference pathway through KEGG orthologs, so not all of it need apply to this organism.
Class: Cellular Processes > Cell growth and death

Genes:
* CUJ91_04955: molecular chaperone HtpG [K04079]
* CUJ91_07670: tRNA-Met [K14230]
* CUJ91_11735: tRNA-Met [K14230]
* CUJ91_14900: tRNA-Met [K14230]
* CUJ91_02645: molecular chaperone DnaK [K04043]
* CUJ91_13890: heat-shock protein Hsp70 [K04043]
* groL (CUJ91_03300): chaperonin GroEL [K04077; EC 5.6.1.7]
* groL (CUJ91_10740): chaperonin GroEL [K04077; EC 5.6.1.7]
* groL (CUJ91_28875): chaperonin GroEL [K04077; EC 5.6.1.7]
* CUJ91_15050: gamma-glutamylcyclotransferase [K07232; EC 4.3.2.7]
